One subsystem of KBase model GCF_000953015.1, a genome-scale metabolic model of Candidatus Methylopumilus turicensis: 29 reactions and 11 genes.
The model file names no subsystems; reactions are grouped by the subsystem or pathway that their identifiers have in BiGG, VMH, KEGG or MetaCyc, so a group may be only a fragment of its pathway.

- ATP + H2CO3 + Holo-[carboxylase] <-> ADP + Phosphate + H+ + Carboxybiotin-carboxyl-carrier protein in the cytosol. biotin-carboxyl-carrier-protein:carbon-dioxide ligase (ADP-forming) (EC 6.3.4.14), encoded by BN1209_RS00055 and BN1209_RS06355 and BN1209_RS00060.
- NADP + R-3-hydroxypalmitoyl-acyl-carrierprotein- <-> NADPH + 3-oxohexadecanoyl-acp in the cytosol. (3R)-3-Hydroxypalmitoyl-[acyl-carrier-protein]:NADP+ oxidoreductase (EC 1.1.1.100, 2.3.1.85, 2.3.1.86), encoded by BN1209_RS04350 and BN1209_RS01660.
- NADP + D-3-Hydroxydodecanoyl-[acp] <-> NADPH + 3-oxododecanoyl-acp in the cytosol. (3R)-3-Hydroxydodecanoyl-[acyl-carrier-protein]:NADP+ oxidoreductase (EC 1.1.1.100, 2.3.1.85, 2.3.1.86), encoded by BN1209_RS04350 and BN1209_RS01660.
- NADH + 2 H+ + But-2-enoyl-[acyl-carrier protein] -> NAD + Butyryl-ACP in the cytosol. Butyryl-[acyl-carrier protein]:malonyl-CoA C-acyltransferase(decarboxylating, oxoacyl- and enoyl-reducing) (EC 1.3.1.9, 2.3.1.86), encoded by BN1209_RS05060.
- Butyryl-ACP + Malonyl-acyl-carrierprotein- -> CO2 + 3-Oxohexanoyl-[acp] + ACP in the cytosol. butyryl-[acyl-carrier protein]:malonyl-[acyl-carrier-protein] C-acyltransferase (decarboxylating) (EC 2.3.1.179, 2.3.1.180, 2.3.1.41), encoded by (BN1209_RS02735 and BN1209_RS04340 and BN1209_RS04360) or BN1209_RS02835.
- NADP + D-3-Hydroxyhexanoyl-[acp] <-> NADPH + 3-Oxohexanoyl-[acp] in the cytosol. (3R)-3-Hydroxyhexanoyl-[acyl-carrier-protein]:NADP+ oxidoreductase (EC 1.1.1.100, 2.3.1.85, 2.3.1.86), encoded by BN1209_RS04350 and BN1209_RS01660.
- CoA + H+ + hexadecanoyl-acp <-> Palmitoyl-CoA + ACP in the cytosol. [Acyl-carrier-protein] acetyltransferase, encoded by BN1209_RS04345.
- H+ + Malonyl-CoA + ACP <-> CoA + Malonyl-acyl-carrierprotein- in the cytosol. Malonyl-CoA:[acyl-carrier-protein] S-malonyltransferase (EC 2.3.1.39, 2.3.1.85, 2.3.1.86), encoded by BN1209_RS04345.
- H+ + Hexanoyl-ACP + Malonyl-acyl-carrierprotein- -> CO2 + 3-oxooctanoyl-acp + ACP in the cytosol. hexanoyl-[acyl-carrier protein]:malonyl-[acyl-carrier-protein] C-acyltransferase (decarboxylating) (EC 2.3.1.179, 2.3.1.180, 2.3.1.41), encoded by (BN1209_RS02735 and BN1209_RS04340 and BN1209_RS04360) or BN1209_RS02835.
- NADP + (R)-3-Hydroxyoctanoyl-[acyl-carrier protein] <-> NADPH + H+ + 3-oxooctanoyl-acp in the cytosol. (3R)-3-Hydroxyoctanoyl-[acyl-carrier-protein]:NADP+ oxidoreductase (EC 1.1.1.100, 2.3.1.85, 2.3.1.86), encoded by BN1209_RS04350 and BN1209_RS01660.
- Acetyl-CoA + ACP <-> CoA + Acetyl-ACP in the cytosol. acetyl-CoA:[acyl-carrier-protein] S-acetyltransferase (EC 2.3.1.179, 2.3.1.180, 2.3.1.38), encoded by BN1209_RS02735 and BN1209_RS04340 and BN1209_RS04360.
- Malonyl-acyl-carrierprotein- + Acetyl-ACP -> CO2 + Acetoacetyl-ACP + ACP in the cytosol. Acyl-[acyl-carrier-protein]:malonyl-[acyl-carrier-protein] C-acyltransferase (decarboxylating) (EC 2.3.1.179, 2.3.1.180, 2.3.1.41), encoded by (BN1209_RS02735 and BN1209_RS04340 and BN1209_RS04360) or BN1209_RS02835.
- NADP + (R)-3-Hydroxybutanoyl-[acyl-carrier protein] <-> NADPH + Acetoacetyl-ACP in the cytosol. (3R)-3-Hydroxybutanoyl-[acyl-carrier protein]:NADP+ oxidoreductase (EC 1.1.1.100, 2.3.1.85, 2.3.1.86), encoded by BN1209_RS04350 and BN1209_RS01660.
- 6 NADPH + 6 H+ + 3 Malonyl-acyl-carrierprotein- + Acetyl-ACP -> 3 H2O + 6 NADP + 3 CO2 + Octanoyl-ACP + 3 ACP in the cytosol. fatty acyl-ACP synthase (n-C8:0ACP), mitochondrial, lumped reaction, no gene assigned.
- Octanoyl-ACP + Malonyl-acyl-carrierprotein- -> CO2 + 3-oxodecanoyl-acp + ACP in the cytosol. Octanoyl-[acyl-carrier protein]:malonyl-[acyl-carrier-protein] C-acyltransferase (decarboxylating) (EC 2.3.1.179, 2.3.1.180, 2.3.1.41), encoded by (BN1209_RS02735 and BN1209_RS04340 and BN1209_RS04360) or BN1209_RS02835.
- NADP + (R)-3-Hydroxydecanoyl-[acyl-carrier protein] <-> NADPH + H+ + 3-oxodecanoyl-acp in the cytosol. (3R)-3-Hydroxydecanoyl-[acyl-carrier-protein]:NADP+ oxidoreductase (EC 1.1.1.100, 2.3.1.85, 2.3.1.86), encoded by BN1209_RS04350 and BN1209_RS01660.
- Decanoyl-ACP + Malonyl-acyl-carrierprotein- -> CO2 + 3-oxododecanoyl-acp + ACP in the cytosol. Decanoyl-[acyl-carrier protein]:malonyl-[acyl-carrier-protein] C-acyltransferase (decarboxylating) (EC 2.3.1.179, 2.3.1.180, 2.3.1.41), encoded by (BN1209_RS02735 and BN1209_RS04340 and BN1209_RS04360) or BN1209_RS02835.
- Dodecanoyl-ACP + Malonyl-acyl-carrierprotein- -> CO2 + 3-oxotetradecanoyl-acp + ACP in the cytosol. dodecanoyl-[acyl-carrier-protein]:malonyl-[acyl-carrier-protein] C-acyltransferase (decarboxylating) (EC 2.3.1.179, 2.3.1.180, 2.3.1.41), encoded by (BN1209_RS02735 and BN1209_RS04340 and BN1209_RS04360) or BN1209_RS02835.
- NADP + HMA <-> NADPH + 3-oxotetradecanoyl-acp in the cytosol. (3R)-3-Hydroxytetradecanoyl-[acyl-carrier-protein]:NADP+ oxidoreductase (EC 1.1.1.100, 2.3.1.85, 2.3.1.86), encoded by BN1209_RS04350 and BN1209_RS01660.
- Myristoyl-ACP + Malonyl-acyl-carrierprotein- -> CO2 + 3-oxohexadecanoyl-acp + ACP in the cytosol. Tetradecanoyl-[acyl-carrier protein]:malonyl-[acyl-carrier-protein] C-acyltransferase (decarboxylating) (EC 2.3.1.179, 2.3.1.180, 2.3.1.41), encoded by (BN1209_RS02735 and BN1209_RS04340 and BN1209_RS04360) or BN1209_RS02835.
- NADH + H+ + (2E)-Octadecenoyl-[acp] <-> NAD + Stearoyl-[acyl-carrier protein] in the cytosol. rxn07579 (EC 1.3.1.-, 1.3.1.9), encoded by BN1209_RS05060.
- NADH + H+ + (2E)-Octenoyl-[acp] -> NAD + Octanoyl-ACP in the cytosol. Octanoyl-[acyl-carrier protein]:malonyl-CoA C-acyltransferase(decarboxylating, oxoacyl- and enoyl-reducing) (EC 1.3.1.9, 2.3.1.86), encoded by BN1209_RS05060.
- NADH + H+ + (2E)-Hexadecenoyl-[acp] -> NAD + hexadecanoyl-acp in the cytosol. Hexadecanoyl-[acyl-carrier protein]:malonyl-CoA C-acyltransferase(decarboxylating, oxoacyl- and enoyl-reducing) (EC 1.3.1.9, 2.3.1.86), encoded by BN1209_RS05060.
- NADH + 2 H+ + (2E)-Tetradecenoyl-[acp] -> NAD + Myristoyl-ACP in the cytosol. Tetradecanoyl-[acyl-carrier protein]:malonyl-CoA C-acyltransferase(decarboxylating, oxoacyl- and enoyl-reducing) (EC 1.3.1.9, 2.3.1.86), encoded by BN1209_RS05060.
- NADH + H+ + (2E)-Hexenoyl-[acp] -> NAD + Hexanoyl-ACP in the cytosol. Hexanoyl-[acyl-carrier protein]:malonyl-CoA C-acyltransferase(decarboxylating, oxoacyl- and enoyl-reducing) (EC 1.3.1.9, 2.3.1.86), encoded by BN1209_RS05060.
- D-3-Hydroxydodecanoyl-[acp] -> H2O + (2E)-Dodecenoyl-[acp] in the cytosol. (3R)-3-Hydroxybutanoyl-[acyl-carrier-protein] hydro-lyase (EC 2.3.1.85, 2.3.1.86, 4.2.1.58), no gene assigned.
- NADH + 2 H+ + (2E)-Dodecenoyl-[acp] -> NAD + Dodecanoyl-ACP in the cytosol. Dodecanoyl-[acyl-carrier protein]:malonyl-CoA C-acyltransferase(decarboxylating, oxoacyl- and enoyl-reducing) (EC 1.3.1.9, 2.3.1.86), encoded by BN1209_RS05060.
- (R)-3-Hydroxydecanoyl-[acyl-carrier protein] -> H2O + H+ + (2E)-Decenoyl-[acp] in the cytosol. (3R)-3-Hydroxybutanoyl-[acyl-carrier-protein] hydro-lyase (EC 2.3.1.85, 2.3.1.86, 4.2.1.58), no gene assigned.
- NADH + 2 H+ + (2E)-Decenoyl-[acp] -> NAD + Decanoyl-ACP in the cytosol. Decanoyl-[acyl-carrier protein]:malonyl-CoA C-acyltransferase(decarboxylating, oxoacyl- and enoyl-reducing) (EC 1.3.1.9, 2.3.1.86), encoded by BN1209_RS05060.

Subsystem: Fatty acid biosynthesis